Pathway: Citrate cycle (TCA cycle) - Kordia sp. SMS9
KEGG pathway kos00020
Organism: Kordia sp. SMS9 (Prokaryotes > Bacteria > Bacteroidota > Kordia)
Derived from the reference map by orthology, which does not show that the pathway is active here.
Class: Metabolism > Carbohydrate metabolism

The citrate cycle (TCA cycle, Krebs cycle) is an important aerobic pathway for the final steps of the oxidation of carbohydrates and fatty acids. The cycle starts with acetyl-CoA, the activated form of acetate, derived from glycolysis and pyruvate oxidation for carbohydrates and from beta oxidation of fatty acids. The two-carbon acetyl group in acetyl-CoA is transferred to the four-carbon compound of oxaloacetate to form the six-carbon compound of citrate. In a series of reactions two carbons in citrate are oxidized to CO2 and the reaction pathway supplies NADH for use in the oxidative phosphorylation and other metabolic processes. The pathway also supplies important precursor metabolites including 2-oxoglutarate. At the end of the cycle the remaining four-carbon part is transformed back to oxaloacetate. According to the genome sequence data, many organisms seem to lack genes for the full cycle, but contain genes for specific segments.

Citrate cycle (TCA cycle, Krebs cycle) (module M00009, complete in this genome):
(1) Acetyl-CoA + Oxaloacetate <=> Citrate. Citrate + CoA <=> Acetyl-CoA + H2O + Oxaloacetate (R00351, EC 2.3.3.1). Catalysed by citrate synthase: gltA2 (KORDIASMS9_00038).
(2) Citrate <=> Isocitrate. Citrate <=> cis-Aconitate + H2O (R01325, EC 4.2.1.3). Catalysed by aconitate hydratase A / 2-methylisocitrate dehydratase: acn (KORDIASMS9_03811). Then: Isocitrate <=> cis-Aconitate + H2O (R01900, EC 4.2.1.3). Catalysed by aconitate hydratase A / 2-methylisocitrate dehydratase: acn. Alternatively: Citrate <=> Isocitrate (R01324, EC 4.2.1.3). Catalysed by aconitate hydratase A / 2-methylisocitrate dehydratase: acn.
(3) Isocitrate => 2-Oxoglutarate. Isocitrate + NADP+ <=> Oxalosuccinate + NADPH + H+ (R01899, EC 1.1.1.42). Catalysed by isocitrate dehydrogenase: icd2 (KORDIASMS9_03154), icd (KORDIASMS9_00006). Then: Oxalosuccinate <=> 2-Oxoglutarate + CO2 (R00268, EC 1.1.1.42). Catalysed by isocitrate dehydrogenase: icd2, icd. Alternatively: Isocitrate + NADP+ <=> 2-Oxoglutarate + CO2 + NADPH + H+ (R00267, EC 1.1.1.42). Catalysed by isocitrate dehydrogenase: icd2, icd.
(4) 2-Oxoglutarate + Enzyme N6-(lipoyl)lysine => [Dihydrolipoyllysine-residue succinyltransferase] S-succinyldihydrolipoyllysine. 2-Oxoglutarate + Thiamin diphosphate <=> 3-Carboxy-1-hydroxypropyl-ThPP + CO2 (R00621, EC 1.2.4.2). Catalysed by 2-oxoglutarate dehydrogenase E1 component: sucA (KORDIASMS9_01614). Then: 3-Carboxy-1-hydroxypropyl-ThPP + Enzyme N6-(lipoyl)lysine <=> [Dihydrolipoyllysine-residue succinyltransferase] S-succinyldihydrolipoyllysine + Thiamin diphosphate (R03316, EC 1.2.4.2). Catalysed by 2-oxoglutarate dehydrogenase E1 component: sucA. Alternatively: 2-Oxoglutarate + Enzyme N6-(lipoyl)lysine <=> [Dihydrolipoyllysine-residue succinyltransferase] S-succinyldihydrolipoyllysine + CO2 (R01700, EC 1.2.4.2). Catalysed by 2-oxoglutarate dehydrogenase E1 component: sucA.
(5) [Dihydrolipoyllysine-residue succinyltransferase] S-succinyldihydrolipoyllysine <=> Succinyl-CoA + Enzyme N6-(dihydrolipoyl)lysine. Succinyl-CoA + Enzyme N6-(dihydrolipoyl)lysine <=> CoA + [Dihydrolipoyllysine-residue succinyltransferase] S-succinyldihydrolipoyllysine (R02570, EC 2.3.1.61). Catalysed by 2-oxoglutarate dehydrogenase E2 component (dihydrolipoamide succinyltransferase): sucB (KORDIASMS9_01615), aceF (KORDIASMS9_02437), pdhC (KORDIASMS9_01972).
(6) Enzyme N6-(dihydrolipoyl)lysine <=> Enzyme N6-(lipoyl)lysine. Enzyme N6-(dihydrolipoyl)lysine + NAD+ <=> Enzyme N6-(lipoyl)lysine + NADH + H+ (R07618, EC 1.8.1.4). Catalysed by dihydrolipoyl dehydrogenase: KORDIASMS9_03088, lpdC (KORDIASMS9_04341).
(7) Succinyl-CoA <=> Succinate. ATP + Succinate + CoA <=> ADP + Orthophosphate + Succinyl-CoA (R00405, EC 6.2.1.5). Catalysed by succinyl-CoA synthetase alpha subunit: sucD (KORDIASMS9_03473); succinyl-CoA synthetase beta subunit: sucC (KORDIASMS9_02512).
(8) Succinate <=> Fumarate. Quinone + Succinate <=> Hydroquinone + Fumarate (R02164, EC 1.3.5.1). Catalysed by succinate dehydrogenase flavoprotein subunit: frdA (KORDIASMS9_01557); succinate dehydrogenase iron-sulfur subunit: frdB (KORDIASMS9_01558); succinate dehydrogenase cytochrome b subunit: KORDIASMS9_01556.
(9) Fumarate <=> (S)-Malate. (S)-Malate <=> Fumarate + H2O (R01082, EC 4.2.1.2). Catalysed by fumarate hydratase, class II: fumC (KORDIASMS9_02799).
(10) (S)-Malate <=> Oxaloacetate. (S)-Malate + NAD+ <=> Oxaloacetate + NADH + H+ (R00342, EC 1.1.1.37). Catalysed by malate dehydrogenase: mdh (KORDIASMS9_04583).

Pyruvate oxidation, pyruvate => acetyl-CoA (module M00307, complete in this genome):
(1) Pyruvate + Thiamin diphosphate => 2-(alpha-Hydroxyethyl)thiamine diphosphate. Pyruvate + Thiamin diphosphate <=> 2-(alpha-Hydroxyethyl)thiamine diphosphate + CO2 (R00014, EC 1.2.4.1). Catalysed by pyruvate dehydrogenase E1 component subunit alpha: acoA (KORDIASMS9_00171); pyruvate dehydrogenase E1 component subunit beta: pdhB (KORDIASMS9_01937).
(2) 2-(alpha-Hydroxyethyl)thiamine diphosphate + Enzyme N6-(lipoyl)lysine <=> [Dihydrolipoyllysine-residue acetyltransferase] S-acetyldihydrolipoyllysine + Thiamin diphosphate (R03270, EC 1.2.4.1). Catalysed by pyruvate dehydrogenase E1 component subunit alpha: acoA; pyruvate dehydrogenase E1 component subunit beta: pdhB.
(3) [Dihydrolipoyllysine-residue acetyltransferase] S-acetyldihydrolipoyllysine <=> Acetyl-CoA + Enzyme N6-(dihydrolipoyl)lysine. Acetyl-CoA + Enzyme N6-(dihydrolipoyl)lysine <=> CoA + [Dihydrolipoyllysine-residue acetyltransferase] S-acetyldihydrolipoyllysine (R02569, EC 2.3.1.12). Catalysed by pyruvate dehydrogenase E2 component (dihydrolipoyllysine-residue acetyltransferase): pdhC (KORDIASMS9_00170).
Alternative to steps 1-3: Pyruvate => Acetyl-CoA. Pyruvate + CoA + NAD+ <=> Acetyl-CoA + CO2 + NADH + H+ (R00209, EC 1.2.1.104). Catalysed by pyruvate dehydrogenase E1 component subunit alpha: acoA; pyruvate dehydrogenase E1 component subunit beta: pdhB; dihydrolipoyl dehydrogenase: KORDIASMS9_03088, lpdC; pyruvate dehydrogenase E2 component (dihydrolipoyllysine-residue acetyltransferase): pdhC.
(4) Enzyme N6-(dihydrolipoyl)lysine <=> Enzyme N6-(lipoyl)lysine. Reaction R07618 (KORDIASMS9_03088, lpdC), as in step 6 of module M00009.

Further reactions:
Oxaloacetate => Phosphoenolpyruvate. ATP + Oxaloacetate <=> ADP + Phosphoenolpyruvate + CO2 (R00341, EC 4.1.1.49). Catalysed by phosphoenolpyruvate carboxykinase (ATP): pckA (KORDIASMS9_00630).

Modules complete in this genome:
Citrate cycle, first carbon oxidation, oxaloacetate => 2-oxoglutarate (M00010)
Citrate cycle, second carbon oxidation, 2-oxoglutarate => oxaloacetate (M00011)
Gluconeogenesis, oxaloacetate => fructose-6P (M00003)
Citrate cycle (TCA cycle, Krebs cycle) (M00009)
Pyruvate oxidation, pyruvate => acetyl-CoA (M00307)
